Organism: Carboxydocella thermautotrophica DSM 16521. Proteins placed by automatic annotation (unreviewed entries).

Sub-pathway: dimethylallyl diphosphate from (2E)-4-hydroxy-3-methylbutenyl diphosphate
Step 1 of 1: 4-hydroxy-3-methylbut-2-enyl diphosphate reductase (EC 1.17.7.4). Genes: ispH (SAMN02745885_02253, A0A1T4RTG3)
  isopentenyl diphosphate + 2 oxidized [2Fe-2S]-[ferredoxin] + H2O = (2E)-4-hydroxy-3-methylbut-2-enyl diphosphate + 2 reduced [2Fe-2S]-[ferredoxin] + 2 H(+) [RHEA:24488]
  dimethylallyl diphosphate + 2 oxidized [2Fe-2S]-[ferredoxin] + H2O = (2E)-4-hydroxy-3-methylbut-2-enyl diphosphate + 2 reduced [2Fe-2S]-[ferredoxin] + 2 H(+) [RHEA:24825]

Pathway: dimethylallyl diphosphate biosynthesis (isoprenoid biosynthesis) in Carboxydocella thermautotrophica DSM 16521.
